L-histidine degradation into L-glutamate in Mesorhizobium plurifarium

Class: Amino-acid degradation. Proteins placed by automatic annotation (unreviewed entries).

Sub-pathway: N-formimidoyl-L-glutamate from L-histidine
Step 1 of 3: histidine ammonia-lyase (EC 4.3.1.3). Genes: hutH (MPL3356_500004, A0A090E675)
  L-histidine = trans-urocanate + NH4(+) [RHEA:21232]
Step 2 of 3: urocanate hydratase (EC 4.2.1.49). Genes: hutU (MPL3356_500006, A0A090F1T0)
  4-imidazolone-5-propanoate = trans-urocanate + H2O [RHEA:13101]
Step 3 of 3: imidazolonepropionase (EC 3.5.2.7). Genes: hutI (MPL3356_500003, A0A090E690)
  4-imidazolone-5-propanoate + H2O = N-formimidoyl-L-glutamate [RHEA:23660]
